L-tryptophan biosynthesis in Rathayibacter tanaceti

Class: Amino-acid biosynthesis. Proteins placed by automatic annotation (unreviewed entries).

Sub-pathway: L-tryptophan from chorismate
Step 4 of 5: indole-3-glycerol-phosphate synthase (EC 4.1.1.48). Genes: trpC (ACH61_00436, A0A166IIR1)
  1-(2-carboxyphenylamino)-1-deoxy-D-ribulose 5-phosphate + H(+) = (1S,2R)-1-C-(indol-3-yl)glycerol 3-phosphate + CO2 + H2O [RHEA:23476]
Step 5 of 5: tryptophan synthase (EC 4.2.1.20). Genes: trpA (ACH61_00433, A0A166IIH8), trpB_2 (ACH61_00435, A0A166IIL2)
  (1S,2R)-1-C-(indol-3-yl)glycerol 3-phosphate + L-serine = D-glyceraldehyde 3-phosphate + L-tryptophan + H2O [RHEA:10532]
